L-serine biosynthesis in Phytophthora kernoviae

Class: Amino-acid biosynthesis. Proteins placed by automatic annotation (unreviewed entries).

Sub-pathway: L-serine from 3-phospho-D-glycerate
Step 1 of 3: phosphoglycerate dehydrogenase (EC 1.1.1.95). Genes: BBO99_00001177 (A0A3R7JBH9)
  (2R)-3-phosphoglycerate + NAD(+) = 3-phosphooxypyruvate + NADH + H(+) [RHEA:12641]
Step 1 of 3: phosphoglycerate dehydrogenase (EC 1.1.1.95); 2-oxoglutarate reductase (EC 1.1.1.399). Genes: BBO99_00004266 (A0A3R7JUZ8)
  (2R)-3-phosphoglycerate + NAD(+) = 3-phosphooxypyruvate + NADH + H(+) [RHEA:12641]
  (R)-2-hydroxyglutarate + NAD(+) = 2-oxoglutarate + NADH + H(+) [RHEA:49612]

Not placed at a step:
Other members. Genes: BBO99_00004077 (A0A421F173)
